Purine metabolism - Sulfurospirillum halorespirans
KEGG pathway shal00230
Organism: Sulfurospirillum halorespirans (Prokaryotes > Bacteria > Campylobacterota > Sulfurospirillum)
Genes are placed on KEGG's reference pathway by orthology. The organism may not use every step.
Class: Metabolism > Nucleotide metabolism

[Guanine ribonucleotide biosynthesis, IMP => GDP,GTP (module M00050, complete in this genome)]
1. IMP => Xanthosine 5'-phosphate. IMP + NAD+ + H2O <=> Xanthosine 5'-phosphate + NADH + H+ (R01130, EC 1.1.1.205). Catalysed by IMP dehydrogenase: SHALO_0651.
2. Xanthosine 5'-phosphate => GMP. ATP + Xanthosine 5'-phosphate + Ammonia <=> AMP + Diphosphate + GMP (R01230, EC 6.3.5.2). Catalysed by GMP synthase (glutamine-hydrolysing): SHALO_0766. Alternatively: ATP + Xanthosine 5'-phosphate + L-Glutamine + H2O <=> AMP + Diphosphate + GMP + L-Glutamate (R01231, EC 6.3.5.2). Catalysed by GMP synthase (glutamine-hydrolysing): SHALO_0766.
3. GMP <=> GDP. ATP + GMP <=> ADP + GDP (R00332, EC 2.7.4.8). Catalysed by guanylate kinase: SHALO_0561.
4. GDP <=> GTP. ATP + GDP <=> ADP + GTP (R00330, EC 2.7.4.6). Catalysed by nucleoside-diphosphate kinase: SHALO_0270.

[Adenine ribonucleotide biosynthesis, IMP => ADP,ATP (module M00049, complete in this genome)]
1. IMP => N6-(1,2-Dicarboxyethyl)-AMP. GTP + IMP + L-Aspartate <=> GDP + Orthophosphate + N6-(1,2-Dicarboxyethyl)-AMP (R01135, EC 6.3.4.4). Catalysed by adenylosuccinate synthase: SHALO_2395.
2. N6-(1,2-Dicarboxyethyl)-AMP => AMP. N6-(1,2-Dicarboxyethyl)-AMP <=> Fumarate + AMP (R01083, EC 4.3.2.2). Catalysed by adenylosuccinate lyase: SHALO_0099.
3. AMP <=> ADP. ATP + AMP <=> 2 ADP (R00127, EC 2.7.4.3). Catalysed by adenylate kinase: SHALO_0856.
4. ADP <=> ATP. ATP + NDP <=> ADP + Nucleoside triphosphate (R00331, EC 2.7.4.6). Catalysed by nucleoside-diphosphate kinase: SHALO_0270.

[Deoxyribonucleotide biosynthesis, ADP/GDP/CDP/UDP => dATP/dGTP/dCTP/dUTP (module M00053, complete in this genome)]
1. ADP => dADP. dADP + Thioredoxin disulfide + H2O <=> Thioredoxin + ADP (R02017, EC 1.17.4.1). Catalysed by ribonucleoside-diphosphate reductase alpha chain: SHALO_0098; ribonucleoside-diphosphate reductase beta chain: SHALO_0093.
2. dADP <=> dATP. ATP + dADP <=> ADP + dATP (R01137, EC 2.7.4.6). Catalysed by nucleoside-diphosphate kinase: SHALO_0270.
3. New starting compound: GDP => dGDP. dGDP + Thioredoxin disulfide + H2O <=> GDP + Thioredoxin (R02019, EC 1.17.4.1). Catalysed by ribonucleoside-diphosphate reductase alpha chain: SHALO_0098; ribonucleoside-diphosphate reductase beta chain: SHALO_0093.
4. dGDP <=> dGTP. ATP + dGDP <=> ADP + dGTP (R01857, EC 2.7.4.6). Catalysed by nucleoside-diphosphate kinase: SHALO_0270.
5. New starting compound: CDP => dCDP. dCDP + Thioredoxin disulfide + H2O <=> Thioredoxin + CDP (R02024, EC 1.17.4.1). Catalysed by ribonucleoside-diphosphate reductase alpha chain: SHALO_0098; ribonucleoside-diphosphate reductase beta chain: SHALO_0093.
6. dCDP => dCTP. ATP + dCDP <=> ADP + dCTP (R02326, EC 2.7.4.6). Catalysed by nucleoside-diphosphate kinase: SHALO_0270.
7. New starting compound: UDP => dUDP. dUDP + Thioredoxin disulfide + H2O <=> Thioredoxin + UDP (R02018, EC 1.17.4.1). Catalysed by ribonucleoside-diphosphate reductase alpha chain: SHALO_0098; ribonucleoside-diphosphate reductase beta chain: SHALO_0093.
8. dUDP => dUTP. ATP + dUDP <=> ADP + dUTP (R02331, EC 2.7.4.6). Catalysed by nucleoside-diphosphate kinase: SHALO_0270.

[De novo purine biosynthesis, PRPP + glutamine => IMP (module M00048, partly present)]
1. 5-Phospho-alpha-D-ribose 1-diphosphate + L-Glutamine => 5-Phosphoribosylamine. 5-Phosphoribosylamine + Diphosphate + L-Glutamate <=> L-Glutamine + 5-Phospho-alpha-D-ribose 1-diphosphate + H2O (R01072, EC 2.4.2.14). Catalysed by amidophosphoribosyltransferase: SHALO_0219.
2. 5-Phosphoribosylamine => 5'-Phosphoribosylglycinamide. ATP + 5-Phosphoribosylamine + Glycine <=> ADP + Orthophosphate + 5'-Phosphoribosylglycinamide (R04144, EC 6.3.4.13). Catalysed by phosphoribosylamine---glycine ligase: SHALO_0768.
3. 5'-Phosphoribosylglycinamide => 5'-Phosphoribosyl-N-formylglycinamide. 10-Formyltetrahydrofolate + 5'-Phosphoribosylglycinamide <=> Tetrahydrofolate + 5'-Phosphoribosyl-N-formylglycinamide (R04325, EC 2.1.2.2). Catalysed by phosphoribosylglycinamide formyltransferase 1: SHALO_2783. Alternatively: Formate + ATP + 5'-Phosphoribosylglycinamide <=> ADP + Orthophosphate + 5'-Phosphoribosyl-N-formylglycinamide (R06974, EC 6.3.1.21). Catalysed by phosphoribosylglycinamide formyltransferase 2: SHALO_2311.
4. 5'-Phosphoribosyl-N-formylglycinamide => 2-(Formamido)-N1-(5'-phosphoribosyl)acetamidine. ATP + 5'-Phosphoribosyl-N-formylglycinamide + L-Glutamine + H2O <=> ADP + Orthophosphate + 2-(Formamido)-N1-(5'-phosphoribosyl)acetamidine + L-Glutamate (R04463, EC 6.3.5.3). Catalysed by phosphoribosylformylglycinamidine synthase subunit PurS: SHALO_1763; phosphoribosylformylglycinamidine synthase subunit PurQ / glutaminase: SHALO_1764; phosphoribosylformylglycinamidine synthase subunit PurL: SHALO_1815.
5. 2-(Formamido)-N1-(5'-phosphoribosyl)acetamidine => Aminoimidazole ribotide. ATP + 2-(Formamido)-N1-(5'-phosphoribosyl)acetamidine <=> ADP + Orthophosphate + Aminoimidazole ribotide (R04208, EC 6.3.3.1). Catalysed by phosphoribosylformylglycinamidine cyclo-ligase: SHALO_0113.
6. Aminoimidazole ribotide => 5-Carboxyamino-1-(5-phospho-D-ribosyl)imidazole. Reaction R07404. No gene is listed for this step.
7. 5-Carboxyamino-1-(5-phospho-D-ribosyl)imidazole <=> 1-(5-Phospho-D-ribosyl)-5-amino-4-imidazolecarboxylate (R07405, EC 5.4.99.18). Catalysed by 5-(carboxyamino)imidazole ribonucleotide mutase: SHALO_2041.
8. 1-(5-Phospho-D-ribosyl)-5-amino-4-imidazolecarboxylate <=> 1-(5'-Phosphoribosyl)-5-amino-4-(N-succinocarboxamide)-imidazole. ATP + 1-(5-Phospho-D-ribosyl)-5-amino-4-imidazolecarboxylate + L-Aspartate <=> ADP + Orthophosphate + 1-(5'-Phosphoribosyl)-5-amino-4-(N-succinocarboxamide)-imidazole (R04591, EC 6.3.2.6). Catalysed by phosphoribosylaminoimidazole-succinocarboxamide synthase: SHALO_1762.
9. 1-(5'-Phosphoribosyl)-5-amino-4-(N-succinocarboxamide)-imidazole <=> 1-(5'-Phosphoribosyl)-5-amino-4-imidazolecarboxamide. 1-(5'-Phosphoribosyl)-5-amino-4-(N-succinocarboxamide)-imidazole <=> Fumarate + 1-(5'-Phosphoribosyl)-5-amino-4-imidazolecarboxamide (R04559, EC 4.3.2.2). Catalysed by adenylosuccinate lyase: SHALO_0099.
10. 1-(5'-Phosphoribosyl)-5-amino-4-imidazolecarboxamide => 1-(5'-Phosphoribosyl)-5-formamido-4-imidazolecarboxamide. 10-Formyltetrahydrofolate + 1-(5'-Phosphoribosyl)-5-amino-4-imidazolecarboxamide <=> Tetrahydrofolate + 1-(5'-Phosphoribosyl)-5-formamido-4-imidazolecarboxamide (R04560, EC 2.1.2.3). Catalysed by phosphoribosylaminoimidazolecarboxamide formyltransferase / IMP cyclohydrolase: SHALO_1805.
11. 1-(5'-Phosphoribosyl)-5-formamido-4-imidazolecarboxamide <=> IMP. IMP + H2O <=> 1-(5'-Phosphoribosyl)-5-formamido-4-imidazolecarboxamide (R01127, EC 3.5.4.10). Catalysed by phosphoribosylaminoimidazolecarboxamide formyltransferase / IMP cyclohydrolase: SHALO_1805.

[Adenine ribonucleotide degradation, AMP => Urate (module M00958, partly present)]
1. AMP => IMP. Reaction R00181. No gene is listed for this step.
2. IMP => Inosine. IMP + H2O <=> Inosine + Orthophosphate (R01126, EC 3.1.3.5). Catalysed by 5'/3'-nucleotidase: SHALO_0241.
3. From the substrate of step 1: AMP => Adenosine. AMP + H2O <=> Adenosine + Orthophosphate (R00183, EC 3.1.3.5). Catalysed by 5'/3'-nucleotidase: SHALO_0241.
4. Adenosine => Inosine. Adenosine + H2O <=> Inosine + Ammonia (R01560, EC 3.5.4.4). Catalysed by purine-nucleoside/S-methyl-5'-thioadenosine phosphorylase / adenosine deaminase: SHALO_2258.
5. Inosine <=> Hypoxanthine. Inosine + Orthophosphate <=> Hypoxanthine + alpha-D-Ribose 1-phosphate (R01863, EC 2.4.2.1). Catalysed by purine-nucleoside/S-methyl-5'-thioadenosine phosphorylase / adenosine deaminase: SHALO_2258; purine/pyrimidine-nucleoside phosphorylase: SHALO_1894.
6. Hypoxanthine => Xanthine. Reaction R01768 or R01769. No gene is listed for this step.
7. Xanthine => Urate. Reaction R02103 or R02107. No gene is listed for this step.

[Guanine ribonucleotide degradation, GMP => Urate (module M00959, partly present)]
1. GMP => Guanosine. GMP + H2O <=> Guanosine + Orthophosphate (R01227, EC 3.1.3.5). Catalysed by 5'/3'-nucleotidase: SHALO_0241.
2. Guanosine <=> Guanine. Guanosine + Orthophosphate <=> Guanine + alpha-D-Ribose 1-phosphate (R02147, EC 2.4.2.1). Catalysed by purine-nucleoside/S-methyl-5'-thioadenosine phosphorylase / adenosine deaminase: SHALO_2258; purine/pyrimidine-nucleoside phosphorylase: SHALO_1894.
3. Guanine => Xanthine. Reaction R01676. No gene is listed for this step.
4. Xanthine => Urate. Reaction R02103 or R02107. No gene is listed for this step.

[Further reactions]
  D-Ribose 5-phosphate => 5-Phospho-alpha-D-ribose 1-diphosphate. ATP + D-Ribose 5-phosphate <=> AMP + 5-Phospho-alpha-D-ribose 1-diphosphate (R01049, EC 2.7.6.1). Catalysed by ribose-phosphate pyrophosphokinase: SHALO_0392.
  1-(5'-Phosphoribosyl)-5-amino-4-imidazolecarboxamide <=> 5-Amino-4-imidazolecarboxyamide. 1-(5'-Phosphoribosyl)-5-amino-4-imidazolecarboxamide + Diphosphate <=> 5-Amino-4-imidazolecarboxyamide + 5-Phospho-alpha-D-ribose 1-diphosphate (R04378, EC 2.4.2.7). Catalysed by adenine phosphoribosyltransferase: SHALO_1098.
  Adenine => Hypoxanthine. Adenine + H2O <=> Hypoxanthine + Ammonia (R01244, EC 3.5.4.2). Catalysed by adenine deaminase: SHALO_0327.
  dAMP <=> dADP. ATP + dAMP <=> ADP + dADP (R01547, EC 2.7.4.3). Catalysed by adenylate kinase: SHALO_0856.
  dAMP <=> Deoxyadenosine. dAMP + H2O <=> Deoxyadenosine + Orthophosphate (R02088, EC 3.1.3.5). Catalysed by 5'/3'-nucleotidase: SHALO_0241.
  AMP <=> Adenine. AMP + Diphosphate <=> Adenine + 5-Phospho-alpha-D-ribose 1-diphosphate (R00190, EC 2.4.2.7). Catalysed by adenine phosphoribosyltransferase: SHALO_1098.
  Adenosine <=> Adenine. Adenosine + Orthophosphate <=> Adenine + alpha-D-Ribose 1-phosphate (R01561, EC 2.4.2.1). Catalysed by purine-nucleoside/S-methyl-5'-thioadenosine phosphorylase / adenosine deaminase: SHALO_2258; purine/pyrimidine-nucleoside phosphorylase: SHALO_1894.
  Xanthine => Xanthosine 5'-phosphate. Xanthosine 5'-phosphate + Diphosphate <=> Xanthine + 5-Phospho-alpha-D-ribose 1-diphosphate (R02142, EC 2.4.2.22). Catalysed by xanthine phosphoribosyltransferase: SHALO_2106.
  Xanthosine 5'-phosphate => Xanthosine. Xanthosine 5'-phosphate + H2O <=> Xanthosine + Orthophosphate (R02719, EC 3.1.3.5). Catalysed by 5'/3'-nucleotidase: SHALO_0241.
  Xanthosine <=> Xanthine. Xanthosine + Orthophosphate <=> Xanthine + alpha-D-Ribose 1-phosphate (R02297, EC 2.4.2.1). Catalysed by purine/pyrimidine-nucleoside phosphorylase: SHALO_1894.
  ADP => P1,P4-Bis(5'-adenosyl)tetraphosphate. ADP + ATP <=> Orthophosphate + P1,P4-Bis(5'-adenosyl)tetraphosphate (R00126, EC 2.7.7.53). Catalysed by ATP adenylyltransferase: SHALO_1587.
  ATP => 3',5'-Cyclic AMP. ATP <=> 3',5'-Cyclic AMP + Diphosphate (R00089, EC 4.6.1.1). Catalysed by adenylate cyclase: SHALO_3003.
  3',5'-Cyclic AMP => AMP. 3',5'-Cyclic AMP + H2O <=> AMP (R00191, EC 3.1.4.17, 3.1.4.53). Catalysed by 3',5'-cyclic-AMP phosphodiesterase: SHALO_1811; 3',5'-cyclic-nucleotide phosphodiesterase: SHALO_1721.
  ATP => dATP. ATP + Formate <=> dATP + CO2 + H2O (R11634, EC 1.1.98.6). Catalysed by ribonucleoside-triphosphate reductase (formate): SHALO_0096.
  Guanine => GMP. GMP + Diphosphate <=> Guanine + 5-Phospho-alpha-D-ribose 1-diphosphate (R01229, EC 2.4.2.22). Catalysed by xanthine phosphoribosyltransferase: SHALO_2106.
  dGTP => dGMP. dGTP + H2O <=> dGMP + Diphosphate (R01855, EC 3.6.1.-). Catalysed by XTP/dITP diphosphohydrolase: SHALO_2762.
  dGMP <=> Deoxyguanosine. dGMP + H2O <=> Deoxyguanosine + Orthophosphate (R01968, EC 3.1.3.5). Catalysed by 5'/3'-nucleotidase: SHALO_0241.
  dGMP <=> dGDP. ATP + dGMP <=> ADP + dGDP (R02090, EC 2.7.4.8). Catalysed by guanylate kinase: SHALO_0561.
  N6-Succino-2-amino-2'-deoxyadenylate => dZMP. N6-Succino-2-amino-2'-deoxyadenylate <=> dZMP + Fumarate (R12851, EC 4.3.2.2). Catalysed by adenylosuccinate lyase: SHALO_0099.
  dZMP => dZDP. dZMP + ATP <=> dZDP + ADP (R12852, EC 2.7.4.8). Catalysed by guanylate kinase: SHALO_0561.
  dZDP => dZTP. dZDP + ATP <=> dZTP + ADP (R12853, EC 2.7.4.6). Catalysed by nucleoside-diphosphate kinase: SHALO_0270.
  dGTP => Deoxyguanosine. dGTP + H2O <=> Deoxyguanosine + Triphosphate (R01856, EC 3.1.5.1). Catalysed by dGTPase: SHALO_2487.
  GTP => Guanosine 3'-diphosphate 5'-triphosphate. ATP + GTP <=> AMP + Guanosine 3'-diphosphate 5'-triphosphate (R00429, EC 2.7.6.5). Catalysed by GTP diphosphokinase / guanosine-3',5'-bis(diphosphate) 3'-diphosphatase: SHALO_0851, SHALO_2702; GTP pyrophosphokinase: SHALO_2826.
  Guanosine 3'-diphosphate 5'-triphosphate <=> Guanosine 3',5'-bis(diphosphate). Guanosine 3'-diphosphate 5'-triphosphate + H2O <=> Guanosine 3',5'-bis(diphosphate) + Orthophosphate (R03409, EC 3.6.1.11, 3.6.1.40). Catalysed by exopolyphosphatase / guanosine-5'-triphosphate,3'-diphosphate pyrophosphatase: SHALO_0277, SHALO_1600.
  Guanosine 3',5'-bis(diphosphate) <=> GDP. Guanosine 3',5'-bis(diphosphate) + H2O <=> GDP + Diphosphate (R00336, EC 3.1.7.2). Catalysed by GTP diphosphokinase / guanosine-3',5'-bis(diphosphate) 3'-diphosphatase: SHALO_0851, SHALO_2702.
  GTP => 3',5'-Cyclic GMP. GTP <=> 3',5'-Cyclic GMP + Diphosphate (R00434, EC 4.6.1.1). Catalysed by adenylate cyclase: SHALO_3003.
  3',5'-Cyclic GMP => GMP. 3',5'-Cyclic GMP + H2O <=> GMP (R01234, EC 3.1.4.17). Catalysed by 3',5'-cyclic-nucleotide phosphodiesterase: SHALO_1721.
  GTP => dGTP. GTP + Formate <=> dGTP + CO2 + H2O (R11633, EC 1.1.98.6). Catalysed by ribonucleoside-triphosphate reductase (formate): SHALO_0096.
  IDP <=> ITP. ATP + IDP <=> ADP + ITP (R00722, EC 2.7.4.6). Catalysed by nucleoside-diphosphate kinase: SHALO_0270.
  ITP => IMP. ITP + H2O <=> IMP + Diphosphate (R00720, EC 3.6.1.66). Catalysed by XTP/dITP diphosphohydrolase: SHALO_2762.
  alpha-D-Ribose 1-phosphate <=> D-Ribose 5-phosphate (R01057, EC 5.4.2.2). Catalysed by phosphomannomutase / phosphoglucomutase: SHALO_2236.
  XTP => Xanthosine 5'-phosphate. XTP + H2O <=> Xanthosine 5'-phosphate + Diphosphate (R02720, EC 3.6.1.66). Catalysed by XTP/dITP diphosphohydrolase: SHALO_2762.
  dIDP <=> dITP. ATP + dIDP <=> ADP + dITP (R03530, EC 2.7.4.6). Catalysed by nucleoside-diphosphate kinase: SHALO_0270.
  dITP => 2'-Deoxyinosine 5'-phosphate. dITP + H2O <=> 2'-Deoxyinosine 5'-phosphate + Diphosphate (R03531, EC 3.6.1.66). Catalysed by XTP/dITP diphosphohydrolase: SHALO_2762.
  2',3'-Cyclic AMP => 3'-AMP. 2',3'-Cyclic AMP + H2O <=> 3'-AMP (R03537, EC 3.1.4.16). Catalysed by 2',3'-cyclic-nucleotide 2'-phosphodiesterase: SHALO_1992.
  3'-AMP => Adenosine. 3'-AMP + H2O <=> Adenosine + Orthophosphate (R01562, EC 3.1.3.6). Catalysed by 5'/3'-nucleotidase: SHALO_0241.
  2',3'-Cyclic GMP => Guanosine 3'-phosphate. 2',3'-Cyclic GMP + H2O <=> Guanosine 3'-phosphate (R05135, EC 3.1.4.16). Catalysed by 2',3'-cyclic-nucleotide 2'-phosphodiesterase: SHALO_1992.
  Guanosine 3'-phosphate => Guanosine. Guanosine 3'-phosphate + H2O <=> Guanosine + Orthophosphate (R02148, EC 3.1.3.6). Catalysed by 5'/3'-nucleotidase: SHALO_0241.
  Sulfate => Adenylyl sulfate. ATP + Sulfate <=> Diphosphate + Adenylyl sulfate (R00529, EC 2.7.7.4). Catalysed by sulfate adenylyltransferase subunit 1: SHALO_2853; sulfate adenylyltransferase subunit 2: SHALO_2852; sulfate adenylyltransferase: SHALO_2154.
  Adenylyl sulfate => P1,P4-Bis(5'-adenosyl)tetraphosphate. Adenylyl sulfate + ATP <=> Sulfate + P1,P4-Bis(5'-adenosyl)tetraphosphate (R01618, EC 2.7.7.53). Catalysed by ATP adenylyltransferase: SHALO_1587.

[Modules complete in this genome]
  Adenine ribonucleotide biosynthesis, IMP => ADP,ATP (M00049)
  Guanine ribonucleotide biosynthesis, IMP => GDP,GTP (M00050)
  Deoxyribonucleotide biosynthesis, ADP/GDP/CDP/UDP => dATP/dGTP/dCTP/dUTP (M00053)
  PRPP biosynthesis, ribose-5P => PRPP (M00005)
